Organism: Streptomyces chromofuscus. Proteins placed by automatic annotation (unreviewed entries).

Member: ribonucleoside-diphosphate reductase (EC 1.17.4.1). Genes: IPT68_24110 (A0A7M2T3V3), IPT68_24105 (A0A7M2T5A0)
  a 2'-deoxyribonucleoside 5'-diphosphate + [thioredoxin]-disulfide + H2O = a ribonucleoside 5'-diphosphate + [thioredoxin]-dithiol [RHEA:23252]

Pathway: DNA replication (genetic information processing) in Streptomyces chromofuscus.
